Carbohydrate-active enzymes of one genome, by CAZy family (locus or protein name [GenBank protein]).
Glycoside Hydrolases (GH) in 29 proteins; GlycosylTransferases (GT) in 49 proteins; Carbohydrate Esterases (CE) in 17 proteins; Carbohydrate-Binding Modules (CBM) in 5 proteins

GH1
  IN842_17140 [QSM42006.1]
GH3
  IN842_23570 [QSM46207.1]
GH6
  IN842_25140 [QSM43421.1]
GH13
  IN842_07110 [QSM44740.1]
  IN842_07890 [QSM44866.1]
GH15
  IN842_08295 [QSM44939.1]
  IN842_03090 (OtsB) [QSM45790.1]
GH16
  IN842_24950 [QSM43389.1]
  IN842_08740 [QSM45905.1]
GH19
  IN842_00485 [QSM43589.1]
GH27
  IN842_22825 [QSM43019.1]
GH38
  IN842_22435 [QSM42946.1]
GH57
  IN842_18045 (fragment) [QSM46102.1]
GH63
  IN842_25430 [QSM43473.1]
GH76
  IN842_22590 [QSM42977.1]
GH183
  IN842_02095 [QSM45766.1]
  IN842_18540 [QSM42250.1]
GH184
  IN842_02250 [QSM43896.1]
GHnc
  IN842_04360 [QSM44266.1]
  IN842_25245 [QSM43441.1]
  IN842_07325 [QSM44778.1]
  IN842_08065 [QSM44897.1]
  IN842_15170 [QSM41674.1]
  IN842_21690 [QSM42815.1]
  IN842_25160 [QSM43424.1]
  IN842_06605 [QSM44652.1]
  IN842_05610 [QSM45839.1]
GT1
  IN842_24715 [QSM43349.1]
  IN842_24675 [QSM43343.1]
  IN842_16485 [QSM41890.1]
  IN842_21830 [QSM42838.1]
  IN842_21855 [QSM42841.1]
  IN842_21815 [QSM42835.1]
GT2
  IN842_10565 [QSM45339.1]
  IN842_12145 [QSM45625.1]
  IN842_01210 [QSM43712.1]
  IN842_12160 [QSM45628.1]
  IN842_01365 [QSM43742.1]
  IN842_02725 [QSM43979.1]
  IN842_04490 [QSM44287.1]
  IN842_19335 [QSM46124.1]
  IN842_20420 (MftF) [QSM42596.1]
GT4
  IN842_04930 [QSM44362.1]
  IN842_20940 [QSM42686.1]
  IN842_13985 [QSM41505.1]
  IN842_10440 [QSM45321.1]
  IN842_09425 [QSM45143.1]
  IN842_06535 (GlgA) [QSM44640.1]
  IN842_04925 [QSM44361.1]
  IN842_23650 [QSM46212.1]
  IN842_12140 [QSM45624.1]
  IN842_21580 (MshA) [QSM42794.1]
  IN842_18050 [QSM42162.1]
  IN842_04905 [QSM44357.1]
GT9
  IN842_12165 [QSM45629.1]
  IN842_12185 [QSM45633.1]
GT20
  IN842_22025 [QSM42873.1]
GT28
  IN842_09575 (MurG) [QSM45920.1]
GT35
  IN842_07115 (GlgP) [QSM44741.1]
  IN842_08815 [QSM45032.1]
GT39
  IN842_05400 [QSM44444.1]
GT51
  IN842_25335 [QSM46247.1]
  IN842_02415 (Pona2) [QSM43924.1]
GT53
  IN842_01280 [QSM43726.1]
  IN842_01300 [QSM43730.1]
  IN842_01285 [QSM43727.1]
GT81
  IN842_06510 [QSM44636.1]
GT85
  IN842_01305 [QSM43731.1]
GT87
  IN842_09470 [QSM45151.1]
  IN842_00510 [QSM43593.1]
  IN842_06305 [QSM44598.1]
  IN842_01640 [QSM43790.1]
GT89
  IN842_01225 [QSM43715.1]
GT119
  IN842_09570 (FtsW) [QSM45167.1]
  IN842_00185 [QSM43536.1]
GTnc
  IN842_12135 [QSM45623.1]
CE1
  IN842_01230 [QSM43716.1]
  IN842_01240 [QSM43718.1]
  IN842_01235 [QSM43717.1]
  IN842_07960 [QSM44879.1]
CE4
  IN842_05995 [QSM44546.1]
  IN842_00935 [QSM43668.1]
  IN842_15870 (PuuE) [QSM46053.1]
CE5
  IN842_20080 [QSM46132.1]
  IN842_20090 [QSM46133.1]
  IN842_17545 [QSM42075.1]
  IN842_20315 [QSM42576.1]
  IN842_23305 [QSM46202.1]
  IN842_20095 [QSM42534.1]
CE9
  IN842_02180 (NagA) [QSM43884.1]
CE14
  IN842_21370 (McA) [QSM42762.1]
  IN842_05815 (McA) [QSM44513.1]
  IN842_06360 (MshB) [QSM44609.1]
CBM2
  IN842_12345 [QSM45662.1]
CBM48+GH13
  IN842_12985 (GlgX) [QSM41328.1]
  IN842_07105 (GlgB) [QSM45871.1]
CBM50
  IN842_11410 [QSM45490.1]
CBM50+CBM50+CBM50
  IN842_25270 [QSM43445.1]

The entry described above is Mycobacteroides abscessus subsp. abscessus GD38.